A KEGG organism pathway
Organism: Helicobacter mustelae (Prokaryotes > Bacteria > Campylobacterota > Helicobacter)
Projected from a reference pathway through KEGG orthologs, so not all of it need apply to this organism.

## Reactions
- L-Methionine => S-Adenosyl-L-methionine. Orthophosphate + Diphosphate + S-Adenosyl-L-methionine <=> ATP + L-Methionine + H2O (R00177, EC 2.5.1.6). Catalysed by S-adenosylmethionine synthetase: metK (HMU03330).
- 3-Dehydroshikimate => 3,5-Dehydroshikimate. 3-Dehydroshikimate + NADP+ <=> 3,5-Dehydroshikimate + NADPH + H+ (R12885, EC 1.1.1.25). Catalysed by shikimate dehydrogenase: aroE (HMU12570).

Name of this pathway: Biosynthesis of various plant secondary metabolites - Helicobacter mustelae
KEGG pathway hms00999
Class: Metabolism > Biosynthesis of other secondary metabolites
